Organism: Avicennia marina
Source: MapMan bin assignment (PLAZA 5.0)

Genes assigned to this bin (1):
- MSTRG.15035

MapMan bin: Vesicle trafficking > Golgi-ER retrograde trafficking > vesicle tethering > COG tethering complex > component COG5
Identifier: 22.2.3.1.5
Parent bin: Vesicle trafficking > Golgi-ER retrograde trafficking > vesicle tethering > COG tethering complex
